Oxidative phosphorylation in Paracoccidioides brasiliensis

Class: Energy metabolism. Proteins placed by automatic annotation (unreviewed entries).

Member: cytochrome-c oxidase (EC 7.1.1.9). Genes: cox1 (Q1XA94)
  4 Fe(II)-[cytochrome c] + O2 + 8 H(+)(in) = 4 Fe(III)-[cytochrome c] + 2 H2O + 4 H(+)(out) [RHEA:11436]
Other members. Genes: PADG_05750 (C1GER4), PADG_06434 (C1GGJ7), PADG_08292 (C1GLQ1)
